XMP biosynthesis via de novo pathway in Flavobacterium petrolei

Class: Purine metabolism. Proteins placed by automatic annotation (unreviewed entries).

Sub-pathway: XMP from IMP
Step 1 of 1: IMP dehydrogenase (EC 1.1.1.205). Genes: guaB (DR871_010520, A0A482TYM0)
  IMP + NAD(+) + H2O = XMP + NADH + H(+) [RHEA:11708]
